# Novobiocin biosynthesis - Arachnia rubra
KEGG pathway arub00401
Organism: Arachnia rubra (Prokaryotes > Bacteria > Actinomycetota > Arachnia)
The steps and any description are KEGG's general ones. This genome's genes are matched to them by orthology.
Class: Metabolism > Biosynthesis of other secondary metabolites

Reactions
* L-Tyrosine <=> 3-(4-Hydroxyphenyl)pyruvate. L-Tyrosine + 2-Oxoglutarate <=> 3-(4-Hydroxyphenyl)pyruvate + L-Glutamate (R00734, EC 2.6.1.57, 2.6.1.9). Catalysed by histidinol-phosphate aminotransferase: J5A65_07120; aromatic-amino-acid transaminase: J5A65_05975.
* Prephenate => 3-(4-Hydroxyphenyl)pyruvate. Prephenate + NAD+ <=> 3-(4-Hydroxyphenyl)pyruvate + CO2 + NADH + H+ (R01728, EC 1.3.1.12). Catalysed by prephenate dehydrogenase: J5A65_07435.
